superpathway of guanosine nucleotides degradation (plants)

Organism: Anacardium occidentale
Source: CashewCyc enzyme list, placed on PMN pathways by enzyme name (computationally predicted pathway/genome database)

Reactions in order:
[guanosine nucleotides degradation II]
1. GMP + H2O => guanosine + phosphate (EC 3.1.3.5; RXN-7609)
   no enzyme is linked to this step in the database
2. guanosine + H2O => D-ribofuranose + guanine (EC 3.2.2.1; RXN0-366)
   no enzyme is linked to this step in the database
3. H+ + H2O + guanine => xanthine + ammonium (EC 3.5.4.3; GUANINE-DEAMINASE-RXN)
   enzyme: guanine deaminase, encoded by Anaoc.0008s0012, Anaoc.0008s0857, Anaoc.0004s0476, Anaoc.1439s0002
4. xanthine + NAD+ + H2O <=> urate + NADH + H+ (EC 1.17.1.4; RXN0-901)
   enzyme: xanthine:NAD+ oxidoreductase, encoded by Anaoc.0002s1609, Anaoc.0005s0722
[guanosine nucleotides degradation I]
5. H+ + H2O + guanosine => ammonium + xanthosine (EC 3.5.4.15; GUANOSINE-DEAMINASE-RXN)
   no enzyme is linked to this step in the database
   follows step 1
6. xanthosine + H2O => D-ribofuranose + xanthine (EC 3.2.2.1; RXN0-363)
   no enzyme is linked to this step in the database

Genes (6): Anaoc.0008s0012, Anaoc.0008s0857, Anaoc.0004s0476, Anaoc.1439s0002, Anaoc.0002s1609, Anaoc.0005s0722

Identifier: PWY-6595
Pathway class: Guanosine Nucleotide Degradation
Part of: purine nucleotides degradation I (plants)
Sub-pathways: guanosine nucleotides degradation II; guanosine nucleotides degradation I
Linked pathways: urate -> urate conversion to allantoin I
Evidence in the reference record: curator inference

Summary (from the reference record of this pathway):
In most plants, purine nucleotides are completely degraded to CO2 and ammonia via the ureides (S)-(+)-allantoin and allantoate. This degradation proceeds via the intermediates xanthine and urate. The initial step of GMP degradation is the conversion of GMP to guanosine, which can be degraded to xanthine in two ways (via guanine or xanthosine) depending on the order in which a deaminase and a nucleosidase act. Studies in tea leaves and cultured Catharanthus roseus cells showed that guanosine deaminase activity was much higher than that of guanine deaminase. It indicates the degradation pathway of GMP via xanthosine is likely to be the major route in this plant. However, the guanosine deaminase enzymatic activity has not been reported from other sources. Regardless of the exact steps leading to its formation, xanthine is converted to urate by xanthine dehydrogenase [PMID 14726515], and the latter is converted to (S)-(+)-allantoin as described in urate conversion to allantoin I. The plant pathway is very similar to that found in mammals. However, mammals do not have the enzyme guanosine deaminase (EC 3.5.4.15) [PMID 14725335] (see purine nucleotides degradation II (aerobic)).
